Gut microbiome atlas model msp_1617: Phenylalanine, tyrosine and tryptophan biosynthesis
Organism: unclassified Lachnospiraceae (metagenomic species pangenome msp_1617)
13 reactions.
The model file names no subsystems; reactions are grouped by the subsystem or pathway that their identifiers have in BiGG, VMH, KEGG or MetaCyc, so a group may be only a fragment of its pathway.

reaction | equation | compartment | EC | gene rule | PMID
rxn00490: L-Arogenate hydro-lyase (decarboxylating) | H+ + Pretyrosine → H2O + CO2 + L-Phenylalanine | cytosol | 4.2.1.51, 4.2.1.91 | - | -
rxn01332: Phosphoenolpyruvate:D-erythrose-4-phosphate | H2O + Phosphoenolpyruvate + D-Erythrose4-phosphate → Phosphate + H+ + DAHP | cytosol | 2.5.1.54, 4.1.2.15 | - | -
rxn02212: 2-Dehydro-3-deoxy-D-arabino-heptonate 7-phosphate phosphate-lyase | DAHP → Phosphate + H+ + 5-Dehydroquinate | cytosol | 4.2.3.4, 4.6.1.3 | - | -
rxn02213: 3-Dehydroquinate hydro-lyase | 5-Dehydroquinate → H2O + 3-Dehydroshikimate | cytosol | 4.2.1.10 | - | -
rxn01740: Shikimate:NADP+ 5-oxidoreductase | NADP + Shikimate ⇌ NADPH + H+ + 3-Dehydroshikimate | cytosol | 1.1.1.25, 1.1.1.282 | - | -
rxn01739: ATP:shikimate 3-phosphotransferase | ATP + Shikimate → ADP + 3-phosphoshikimate | cytosol | 2.7.1.71 | - | -
rxn02476: Phosphoenolpyruvate:3-phosphoshikimate | Phosphoenolpyruvate + 3-phosphoshikimate ⇌ Phosphate + H+ + 5-O--1-Carboxyvinyl-3-phosphoshikimate | cytosol | 2.5.1.19 | - | -
rxn01255: 5-O-(1-Carboxyvinyl)-3-phosphoshikimate phosphate-lyase | 5-O--1-Carboxyvinyl-3-phosphoshikimate → Phosphate + H+ + Chorismate | cytosol | 4.2.3.5 | - | -
rxn00726: Chorismate pyruvate-lyase (amino-accepting) | NH3 + Chorismate → H2O + Pyruvate + H+ + Anthranilate | cytosol | 4.1.3.27 | - | -
rxn00727: Chorismate pyruvate-lyase (amino-accepting) | L-Glutamine + Chorismate → Pyruvate + L-Glutamate + H+ + Anthranilate | cytosol | 4.1.3.27 | - | -
rxn01256: Chorismate pyruvatemutase | Chorismate → Prephenate | cytosol | 5.4.99.5 | - | -
rxn01000: Prephenate hydro-lyase (decarboxylating) | H+ + Prephenate → H2O + CO2 + Phenylpyruvate | cytosol | 4.2.1.51, 4.2.1.91 | - | -
rxn01268: Prephenate:NAD+ oxidoreductase(decarboxylating) | NAD + Prephenate → NADH + CO2 + p-hydroxyphenylpyruvate | cytosol | 1.3.1.12, 1.3.1.43, 1.3.1.52 | - | -